Organism: Homo sapiens

Predicted complexes listed under this subunit:
1. HYAL1, [this subunit] [hu.MAP3]

Subunit: ICAM5